A KEGG organism pathway
Organism: Staphylococcus aureus subsp. aureus Newman (Prokaryotes > Bacteria > Bacilli > Staphylococcus)
Derived from the reference map by orthology, which does not show that the pathway is active here.

Reactions
- D-Glucose 1-phosphate <=> D-Glucose 6-phosphate (R08639, EC 5.4.2.2). Catalysed by phosphoglucomutase: NWMN_2388.
- 1D-myo-Inositol 3-phosphate => myo-Inositol. 1D-myo-Inositol 3-phosphate + H2O <=> myo-Inositol + Orthophosphate (R01187, EC 3.1.3.25). Catalysed by myo-inositol-1(or 4)-monophosphatase: NWMN_0973, NWMN_2212.
- D-Glucose => D-Glucose 6-phosphate. ATP + D-Glucose <=> ADP + D-Glucose 6-phosphate (R00299, EC 2.7.1.2). Catalysed by glucokinase: glk (NWMN_1451).

Compounds on the reference map, across all species
D-Glucose; D-Glucose 6-phosphate; D-Glucose 1-phosphate; myo-Inositol; Streptomycin; dTDP-4-dehydro-beta-L-rhamnose; 2,4,6/3,5-Pentahydroxycyclohexanone; dTDP-glucose; Streptidine 6-phosphate; Streptomycin 6-phosphate; 1-Amino-1-deoxy-scyllo-inositol; Dihydrostreptomycin 6-phosphate; 1-Amino-1-deoxy-scyllo-inositol 4-phosphate; 1-Guanidino-1-deoxy-scyllo-inositol 4-phosphate; 1D-1-Guanidino-3-amino-1,3-dideoxy-scyllo-inositol; dTDP-L-rhamnose; dTDP-L-dihydrostreptose; 1D-myo-Inositol 3-phosphate; 1-Guanidino-1-deoxy-scyllo-inositol; 1D-1-Guanidino-1-deoxy-3-dehydro-scyllo-inositol; O-(1->4)-alpha-L-Dihydrostreptosyl-streptidine 6-phosphate; NDP-N-methyl-L-glucosamine; N1-Amidinostreptamine 6-phosphate; dTDP-4-oxo-6-deoxy-D-glucose

Name of this pathway: Streptomycin biosynthesis - Staphylococcus aureus subsp. aureus Newman
KEGG pathway sae00521
Class: Metabolism > Biosynthesis of other secondary metabolites

Streptomycin is an aminocyclitol-aminoglycoside antibiotic produced by Streptomyces griseus. Streptomycin consists of aminocyclitol (streptidine), 6-deoxyhexose (streptose), and N-methyl-L-glucosamine moieties, which are formed by independent biosynthetic pathways. All of the moieties are derived from D-glucose. The streptidine moiety is synthesized via myo-inositol, which is then oxidized at C-1 and transaminated to give scyllo-inosamine. After phosphorylation, the compound is transamidinated by arginine. The same procedure is repeated at the C-3 position. The streptose moiety is made from D-glucose via a dTDP-glucose pathway. The exact biosynthetic route for the N-methyl-L-glucosamine moiety is unknown, though the biosynthetic gene cluster have been proposed.

Drugs
- Streptomycin (INN)
